BMAL1: predicted functional interactions
Reactome functional interaction network. Organism: Homo sapiens.

BMAL1 has a predicted functional interaction (classifier score) with EPAS1 (0.91), HIF1A (0.91), PPP1CA (0.91), SIRT1 (0.91).